Organism: Geotrypetes seraphini. Proteins placed by automatic annotation (unreviewed entries).

Sub-pathway: nicotinamide D-ribonucleotide from 5-phospho-alpha-D-ribose 1-diphosphate and nicotinamide
Step 1 of 1: nicotinamide phosphoribosyltransferase (EC 2.4.2.12). Genes: NAMPT (A0A6P8SI98)
  beta-nicotinamide D-ribonucleotide + diphosphate = 5-phospho-alpha-D-ribose 1-diphosphate + nicotinamide + H(+) [RHEA:16149]

Sub-pathway: nicotinate D-ribonucleotide from nicotinate
Step 1 of 1: nicotinate phosphoribosyltransferase (EC 6.3.4.21). Genes: NAPRT (A0A6P8PPR7)
  5-phospho-alpha-D-ribose 1-diphosphate + nicotinate + ATP + H2O = nicotinate beta-D-ribonucleotide + ADP + phosphate + diphosphate [RHEA:36163]

Sub-pathway: quinolinate from L-kynurenine
Step 1 of 3: kynurenine 3-monooxygenase (EC 1.14.13.9). Genes: KMO (A0A6P8QCV3)
  L-kynurenine + NADPH + O2 + H(+) = 3-hydroxy-L-kynurenine + NADP(+) + H2O [RHEA:20545]
Step 2 of 3: kynureninase (EC 3.7.1.3). Genes: KYNU (A0A6P8QVI4)
  L-kynurenine + H2O = anthranilate + L-alanine + H(+) [RHEA:16813]
  3-hydroxy-L-kynurenine + H2O = 3-hydroxyanthranilate + L-alanine + H(+) [RHEA:25143]
Step 2 of 3: kynureninase (EC 3.7.1.3). Genes: KYNU (A0A6P8QSZ3)
  3-hydroxy-L-kynurenine + H2O = 3-hydroxyanthranilate + L-alanine + H(+) [RHEA:25143]
  L-kynurenine + H2O = anthranilate + L-alanine + H(+) [RHEA:16813]
Step 3 of 3: 3-hydroxyanthranilate 3,4-dioxygenase (EC 1.13.11.6). Genes: HAAO (A0A6P8Q4W3)
  3-hydroxyanthranilate + O2 = (2Z,4Z)-2-amino-3-carboxymuconate 6-semialdehyde [RHEA:17953]

Sub-pathway: nicotinate D-ribonucleotide from quinolinate
Step 1 of 1: nicotinate-nucleotide diphosphorylase (carboxylating) (EC 2.4.2.19). Genes: QPRT (A0A6P8RD69)
  nicotinate beta-D-ribonucleotide + CO2 + diphosphate = quinolinate + 5-phospho-alpha-D-ribose 1-diphosphate + 2 H(+) [RHEA:12733]

Sub-pathway: deamido-NAD(+) from nicotinate D-ribonucleotide
Step 1 of 1: nicotinate-nucleotide adenylyltransferase (EC 2.7.7.18); nicotinamide-nucleotide adenylyltransferase (EC 2.7.7.1). Genes: LOC117348972 (A0A6P8NN90), RBP7 (A0A6P8P235), NMNAT2 (A0A6P8P714), NMNAT3 (A0A6P8S9F9)
  nicotinate beta-D-ribonucleotide + ATP + H(+) = deamido-NAD(+) + diphosphate [RHEA:22860]
  beta-nicotinamide D-ribonucleotide + ATP + H(+) = diphosphate + NAD(+) [RHEA:21360]

Sub-pathway: NAD(+) from deamido-NAD(+) (L-Gln route)
Step 1 of 1: NAD(+) synthase (glutamine-hydrolyzing) (EC 6.3.5.1). Genes: NADSYN1 (A0A6P8PL48)
  deamido-NAD(+) + L-glutamine + ATP + H2O = L-glutamate + AMP + diphosphate + NAD(+) + H(+) [RHEA:24384]

Pathway: NAD(+) biosynthesis (cofactor biosynthesis) in Geotrypetes seraphini.
